Arginine biosynthesis - Geobacillus kaustophilus
KEGG pathway gka00220
Organism: Geobacillus kaustophilus (Prokaryotes > Bacteria > Bacilli > Geobacillus)
Projected from a reference pathway through KEGG orthologs, so not all of it need apply to this organism.
Class: Metabolism > Amino acid metabolism

## Ornithine biosynthesis, glutamate => ornithine (module M00028, complete in this genome)
Step 1: L-Glutamate => N-Acetyl-L-glutamate. Acetyl-CoA + L-Glutamate <=> CoA + N-Acetyl-L-glutamate (R00259, EC 2.3.1.1). Catalysed by amino-acid N-acetyltransferase: GK3284; glutamate N-acetyltransferase / amino-acid N-acetyltransferase: GK0791.
Step 2: N-Acetyl-L-glutamate => N-Acetyl-L-glutamate 5-phosphate. ATP + N-Acetyl-L-glutamate <=> ADP + N-Acetyl-L-glutamate 5-phosphate (R02649, EC 2.7.2.8). Catalysed by acetylglutamate kinase: GK0792.
Step 3: N-Acetyl-L-glutamate 5-phosphate => N-Acetyl-L-glutamate 5-semialdehyde. N-Acetyl-L-glutamate 5-semialdehyde + Orthophosphate + NADP+ <=> N-Acetyl-L-glutamate 5-phosphate + NADPH + H+ (R03443, EC 1.2.1.38). Catalysed by N-acetyl-gamma-glutamyl-phosphate reductase: GK0790.
Step 4: N-Acetyl-L-glutamate 5-semialdehyde => N-Acetylornithine. N-Acetylornithine + 2-Oxoglutarate <=> N-Acetyl-L-glutamate 5-semialdehyde + L-Glutamate (R02283, EC 2.6.1.11). Catalysed by acetylornithine/N-succinyldiaminopimelate aminotransferase: GK0793.
Step 5: N-Acetylornithine <=> L-Ornithine. N-Acetylornithine + L-Glutamate <=> L-Ornithine + N-Acetyl-L-glutamate (R02282, EC 2.3.1.35). Catalysed by glutamate N-acetyltransferase / amino-acid N-acetyltransferase: GK0791.

## Arginine biosynthesis, ornithine => arginine (module M00844, complete in this genome)
Step 1: Carbamoyl phosphate + L-Ornithine => L-Citrulline. Carbamoyl phosphate + L-Ornithine <=> Orthophosphate + L-Citrulline (R01398, EC 2.1.3.3). Catalysed by ornithine carbamoyltransferase: GK0796.
Step 2: L-Citrulline + L-Aspartate => N-(L-Arginino)succinate. ATP + L-Citrulline + L-Aspartate <=> AMP + Diphosphate + N-(L-Arginino)succinate (R01954, EC 6.3.4.5). Catalysed by argininosuccinate synthase: argG (GK2757).
Step 3: N-(L-Arginino)succinate => L-Arginine + Fumarate. N-(L-Arginino)succinate <=> Fumarate + L-Arginine (R01086, EC 4.3.2.1). Catalysed by argininosuccinate lyase: GK2756.

## Ornithine-ammonia cycle (module M00978, partly present)
Step 1: Ammonia => L-Glutamine. ATP + L-Glutamate + Ammonia <=> ADP + Orthophosphate + L-Glutamine (R00253, EC 6.3.1.2). Catalysed by glutamine synthetase: glnA (GK1327), GK1637.
Step 2: L-Glutamine => Carbamoyl phosphate. 2 ATP + L-Glutamine + HCO3- + H2O <=> 2 ADP + Orthophosphate + L-Glutamate + Carbamoyl phosphate (R00575, EC 6.3.5.5). Catalysed by carbamoyl-phosphate synthase large subunit: GK0795, GK1152; carbamoyl-phosphate synthase small subunit: GK0794, GK1151.
Step 3: Carbamoyl phosphate => L-Citrulline. Reaction R01398 (GK0796), as in step 1 of module M00844.
Step 4: L-Citrulline => N-(L-Arginino)succinate. Reaction R01954 (argG), as in step 2 of module M00844.
Step 5: N-(L-Arginino)succinate => L-Arginine. Reaction R01086 (GK2756), as in step 3 of module M00844.
Step 6: L-Arginine => CO2 + Ammonia. Reaction R13308. No gene is listed for this step.

## Further reactions
* L-Arginine => L-Ornithine + Urea. L-Arginine + H2O <=> L-Ornithine + Urea (R00551, EC 3.5.3.1). Catalysed by arginase: GK0149.
* L-Glutamate <=> Ammonia. L-Glutamate + NAD+ + H2O <=> 2-Oxoglutarate + Ammonia + NADH + H+ (R00243, EC 1.4.1.2). Catalysed by glutamate dehydrogenase: GK0189, GK2235.
* L-Arginine <=> L-Citrulline. 2 L-Arginine + 3 Reduced flavodoxin + 4 Oxygen <=> 2 L-Citrulline + 2 Nitric oxide + 3 Oxidized flavodoxin + 4 H2O (R11711, EC 1.14.14.47). Catalysed by nitric-oxide synthase, bacterial: GK1676.
* L-Glutamine => Ammonia. L-Glutamine + H2O <=> L-Glutamate + Ammonia (R00256, EC 3.5.1.2, 6.3.5.5). Catalysed by glutaminase: GK2125; carbamoyl-phosphate synthase large subunit: GK0795, GK1152; carbamoyl-phosphate synthase small subunit: GK0794, GK1151; phosphoribosylformylglycinamidine synthase subunit PurQ / glutaminase: GK0262.
* Urea => Ammonia + HCO3-. Urea + 2 H2O <=> HCO3- + 2 Ammonia (R13420, EC 3.5.1.5). Catalysed by urease subunit alpha: ureC (GK1930); urease subunit beta: ureB (GK1931); urease subunit gamma: ureA (GK1932).
* 2-Oxoglutarate => L-Glutamate. L-Aspartate + 2-Oxoglutarate <=> Oxaloacetate + L-Glutamate (R00355, EC 2.6.1.1). Catalysed by aspartate aminotransferase: GK2172.

## Modules complete in this genome
* Ornithine biosynthesis, glutamate => ornithine (M00028)
* Arginine biosynthesis, ornithine => arginine (M00844)
